Organism: Marchantia polymorpha
Source: MapMan bin assignment (PLAZA 5.0)

Genes assigned to this bin (1):
- Mapoly0107s0024

MapMan bin: Cell cycle organisation > mitosis and meiosis > sister chromatid separation > cohesin regulator complex > component SMC1/TTN8
Identifier: 13.3.4.1.1
Parent bin: Cell cycle organisation > mitosis and meiosis > sister chromatid separation > cohesin regulator complex
